RNA processing > pre-mRNA splicing > U2-type-intron-specific major spliceosome > U4/U6 U5 small nuclear ribonucleoprotein particle (snRNP) > protein factor (SNU23)
Populus trichocarpa, MapMan bin assignment (PLAZA 5.0)

Identifier: 16.2.1.5.2
Parent bin: RNA processing > pre-mRNA splicing > U2-type-intron-specific major spliceosome > U4/U6 U5 small nuclear ribonucleoprotein particle (snRNP)

Genes assigned to this bin (1):
- LOC7478910 (uncharacterized LOC7478910)
